Organism: Belliella buryatensis. Proteins placed by automatic annotation (unreviewed entries).

Member: UDP-3-O-(3-hydroxymyristoyl)glucosamine N-acyltransferase (EC 2.3.1.191). Genes: lpxD (SAMN06295967_111150, A0A239F6W2)
  a UDP-3-O-[(3R)-3-hydroxyacyl]-alpha-D-glucosamine + a (3R)-hydroxyacyl-[ACP] = a UDP-2-N,3-O-bis[(3R)-3-hydroxyacyl]-alpha-D-glucosamine + holo-[ACP] + H(+) [RHEA:53836]

Pathway: LPS lipid A biosynthesis (bacterial outer membrane biogenesis) in Belliella buryatensis.
